Phospholipid metabolism in Neisseria wadsworthii 9715

Class: Lipid metabolism. Proteins placed by automatic annotation (unreviewed entries).

Member: acyl phosphate:glycerol-3-phosphate acyltransferase (EC 2.3.1.275). Genes: plsY (HMPREF9370_1411, G4CQQ1)
  an acyl phosphate + sn-glycerol 3-phosphate = a 1-acyl-sn-glycero-3-phosphate + phosphate [RHEA:34075]
Member: phosphate acyltransferase (EC 2.3.1.274). Genes: plsX (HMPREF9370_1956, G4CS96)
  a fatty acyl-[ACP] + phosphate = an acyl phosphate + holo-[ACP] [RHEA:42292]
